Gut microbiome atlas model msp_1560: Glycine, serine and threonine metabolism
Organism: unclassified Muribaculaceae (metagenomic species pangenome msp_1560)
17 reactions.
The model file names no subsystems; reactions are grouped by the subsystem or pathway that their identifiers have in BiGG, VMH, KEGG or MetaCyc, so a group may be only a fragment of its pathway.

1. Succinyl-CoA:glycine C-succinyl-transferase(decarboxylating) (rxn00274), EC 2.3.1.29, 2.3.1.37
   CoA + L-2-Amino-acetoacetate → Acetyl-CoA + Glycine  (cytosol)

2. L-Serine:glyoxylate aminotransferase (rxn00424), EC 2.6.1.45
   Glyoxalate + L-Serine ⇌ Glycine + Hydroxypyruvate  (cytosol)

3. D-Glycerate:NADP+ 2-oxidoreductase (rxn01011), EC 1.1.1.26, 1.1.1.29, 1.1.1.81
   NADH + H+ + Hydroxypyruvate → NAD + Glycerate  (cytosol)

4. ATP:L-aspartate 4-phosphotransferase (rxn00337), EC 2.7.2.4
   ATP + L-Aspartate + H+ ⇌ ADP + 4-Phospho-L-aspartate  (cytosol)

5. L-Aspartate-4-semialdehyde:NADP+ oxidoreductase (phosphorylating) (rxn01643), EC 1.2.1.11
   NADP + Phosphate + L-Aspartate4-semialdehyde ⇌ NADPH + 4-Phospho-L-aspartate  (cytosol)

6. L-O-Phosphoserine phosphohydrolase (rxn00420), EC 3.1.3.3
   H2O + phosphoserine → Phosphate + L-Serine + H+  (cytosol)

7. L-serine ammonia-lyase (rxn00165), EC 4.2.1.13, 4.3.1.15, 4.3.1.17, 4.3.1.19
   L-Serine → NH3 + Pyruvate  (cytosol)

8. L-Serine hydro-lyase (adding indoleglycerol-phosphate) (rxn01964), EC 4.2.1.20
   L-Serine + Indoleglycerol phosphate → H2O + L-Tryptophan + Glyceraldehyde3-phosphate  (cytosol)

9. CDPdiacylglycerol:L-serine 3-O-phosphatidyltransferase (rxn06044), EC 2.7.8.8
   L-Serine + CDP-diacylglycerol → CMP + H+ + ps_BS  (cytosol)

10. L-Threonine:NAD+ oxidoreductase (rxn01068), EC 1.1.1.103
   NADH + H+ + L-2-Amino-acetoacetate → NAD + L-Threonine  (cytosol)

11. L-Homoserine:NAD+ oxidoreductase (rxn01301), EC 1.1.1.3
   NADH + H+ + L-Aspartate4-semialdehyde → NAD + L-Homoserine  (cytosol)

12. L-Homoserine:NADP+ oxidoreductase (rxn01302), EC 1.1.1.3
   NADPH + H+ + L-Aspartate4-semialdehyde → NADP + L-Homoserine  (cytosol)

13. S-aminomethyldihydrolipoylprotein:(6S)-tetrahydrofolate (rxn06600), EC 2.1.2.10
   Tetrahydrofolate + S-Aminomethyldihydrolipoylprotein ⇌ NH3 + 5-10-Methylenetetrahydrofolate + Dihydrolipolprotein  (cytosol)

14. 3-Phospho-D-glycerate:NAD+ 2-oxidoreductase (rxn01101), EC 1.1.1.95
   NADH + H+ + 3-Phosphonooxypyruvate → NAD + 3-Phosphoglycerate  (cytosol)

15. 3-Phosphoserine:2-oxoglutarate aminotransferase (rxn02914), EC 2.6.1.52
   2-Oxoglutarate + phosphoserine ⇌ L-Glutamate + 3-Phosphonooxypyruvate  (cytosol)

16. L-2,4-diaminobutyrate:2-oxoglutarate 4-aminotransferase (rxn04786), EC 2.6.1.76
   L-Glutamate + L-Aspartate4-semialdehyde ⇌ 2-Oxoglutarate + L-2,4-Diaminobutyrate  (cytosol)

17. L-2,4-diaminobutanoate carboxy-lyase (rxn07465), EC 4.1.1.86
   H+ + L-2,4-Diaminobutyrate → CO2 + 1,3-Propanediamine  (cytosol)